A KEGG organism pathway
Organism: Corynebacterium macginleyi (Prokaryotes > Bacteria > Actinomycetota > Corynebacterium)
Derived from the reference map by orthology, which does not show that the pathway is active here.

Genes:
GWO64_003105: single-stranded DNA-binding protein [K03111]
ssb (GWO64_009520): single-stranded DNA-binding protein [K03111]
GWO64_011630: single-stranded DNA-binding protein [K03111]
recF (GWO64_000015): DNA replication/repair protein RecF [K03629]
recO (GWO64_003650): DNA repair protein RecO [K03584]
recR (GWO64_000980): recombination protein RecR [K06187]
recA (GWO64_005050): recombinase RecA [K03553]
polA (GWO64_006740): DNA polymerase I [K02335; EC 2.7.7.7]
ruvA (GWO64_005460): Holliday junction branch migration protein RuvA [K03550]
ruvB (GWO64_005465): Holliday junction branch migration DNA helicase RuvB [K03551; EC 5.6.2.4]
ruvC (GWO64_005455): crossover junction endodeoxyribonuclease RuvC [K01159; EC 3.1.21.10]
GWO64_006785: ATP-dependent DNA helicase RecG [K03655; EC 5.6.2.4]
GWO64_011330: putative DNA binding domain-containing protein [K03655; EC 5.6.2.4]
dnaE (GWO64_004425): DNA polymerase III subunit alpha [K02337; EC 2.7.7.7]
dnaN (GWO64_000010): DNA polymerase III subunit beta [K02338; EC 2.7.7.7]
GWO64_000970: DNA polymerase III subunit gamma and tau [K02343; EC 2.7.7.7]
holA (GWO64_003390): DNA polymerase III subunit delta [K02340; EC 2.7.7.7]
GWO64_001220: DNA polymerase III subunit delta' [K02341; EC 2.7.7.7]
GWO64_001000: DNA polymerase III subunit epsilon [K02342; EC 2.7.7.7]
GWO64_004460: DNA polymerase III subunit epsilon [K02342; EC 2.7.7.7]
GWO64_007080: 3'-5' exonuclease [K02342; EC 2.7.7.7]
GWO64_005775: primosomal protein N' [K04066; EC 5.6.2.4]

This pathway is Homologous recombination - Corynebacterium macginleyi.
KEGG pathway cmf03440
Class: Genetic Information Processing > Replication and repair

Homologous recombination (HR) is essential for the accurate repair of DNA double-strand breaks (DSBs), potentially lethal lesions. HR takes place in the late S-G2 phase of the cell cycle and involves the generation of a single-stranded region of DNA, followed by strand invasion, formation of a Holliday junction, DNA synthesis using the intact strand as a template, branch migration and resolution. It is investigated that RecA/Rad51 family proteins play a central role. The breast cancer susceptibility protein Brca2 and the RecQ helicase BLM (Bloom syndrome mutated) are tumor suppressors that maintain genome integrity, at least in part, through HR.
